Pathway: Protein export - Myotis yumanensis (Yuma myotis)
KEGG pathway myum03060
Organism: Myotis yumanensis (Yuma myotis) (Eukaryotes > Animals > Mammals > Chiroptera)
Derived from the reference map by orthology, which does not show that the pathway is active here.
Class: Genetic Information Processing > Folding, sorting and degradation

Genes:
GET3 (139009884): (RefSeq) ATPase GET3 [K01551; EC 7.3.2.7, 7.3.-.-]
SRP14 (139017153): signal recognition particle subunit SRP14 [K03104]
SRP19 (139008810): signal recognition particle subunit SRP19 [K03105]
SRP54 (139018917): signal recognition particle subunit SRP54 [K03106; EC 3.6.5.4]
SRP68 (138993634): signal recognition particle subunit SRP68 [K03107]
SRP72 (138995597): signal recognition particle subunit SRP72 [K03108]
SRP9 (138999179): signal recognition particle subunit SRP9 [K03109]
OXA1L (139017707): YidC/Oxa1 family membrane protein insertase [K03217]
SEC61G (139016585): (RefSeq) protein transport protein Sec61 subunit gamma [K07342]
SEC61B (139020971): (RefSeq) protein transport protein Sec61 subunit beta [K09481]
HSPA5 (139020776): (RefSeq) endoplasmic reticulum chaperone BiP [K09490; EC 5.6.1.10]
SEC63 (139012284): translocation protein SEC63 [K09540]
IMMP1L (139018994): mitochondrial inner membrane protease subunit 1 [K09647; EC 3.4.21.-]
IMMP2L (139017044): mitochondrial inner membrane protease subunit 2 [K09648; EC 3.4.21.-]
SEC61A1 (139014059): (RefSeq) protein transport protein Sec61 subunit alpha [K10956]
SEC61A2 (139019386): (RefSeq) protein transport protein Sec61 subunit alpha [K10956]
SRPRB (139022366): signal recognition particle receptor subunit beta [K12272]
SEC62 (139004116): (RefSeq) translocation protein SEC62 [K12275]
SPCS1 (138992195): signal peptidase complex subunit 1 [K12946; EC 3.4.-.-]
SPCS2 (139017343): signal peptidase complex subunit 2 [K12947; EC 3.4.-.-]
SPCS3 (139005887): signal peptidase complex subunit 3 [K12948; EC 3.4.-.-]
SEC11A (138998270): signal peptidase I [K13280; EC 3.4.21.89]
SEC11C (139013911): signal peptidase I [K13280; EC 3.4.21.89]
SRPRA (138998153): signal recognition particle receptor subunit alpha [K13431]
SGTA (139010811): small glutamine-rich tetratricopeptide repeat-containing protein alpha [K16365]
GET1 (139004284): (RefSeq) guided entry of tail-anchored proteins factor 1 [K22384]
GET4 (139010136): (RefSeq) Golgi to ER traffic protein 4 homolog isoform X1 [K23387]
BAG6 (139012707): large proline-rich protein BAG6 [K23390]
TMEM208 (138997399): SRP-independent targeting protein 2 [K27164]
